Organism: Homo sapiens

Predicted complexes listed under this subunit:
- [this subunit], RGPD5 [hu.MAP3]
- RANGAP1, [this subunit] [hu.MAP2]
- RANGAP1, [this subunit], RGPD5 [hu.MAP2]

Subunit: RANBP2